L-serine biosynthesis in Gloeothece citriformis PCC 7424

Class: Amino-acid biosynthesis. Proteins placed by automatic annotation (unreviewed entries).

Sub-pathway: L-serine from 3-phospho-D-glycerate
Step 1 of 3: phosphoglycerate dehydrogenase (EC 1.1.1.95); 2-oxoglutarate reductase (EC 1.1.1.399). Genes: PCC7424_4778 (B7KD15)
  (2R)-3-phosphoglycerate + NAD(+) = 3-phosphooxypyruvate + NADH + H(+) [RHEA:12641]
  (R)-2-hydroxyglutarate + NAD(+) = 2-oxoglutarate + NADH + H(+) [RHEA:49612]
